# Coenzyme metabolism > FMN/FAD biosynthesis

Organism: Cucumis sativus L.
Source: MapMan bin assignment (PLAZA 5.0)

Coenzyme metabolism > FMN/FAD biosynthesis > ribitol kinase (1):
- CsaV3_2G008000

Coenzyme metabolism > FMN/FAD biosynthesis > FMN hydrolase (1):
CsaV3_2G009540

Coenzyme metabolism > FMN/FAD biosynthesis > FAD synthetase (RibF) (1):
- CsaV3_5G029010

Coenzyme metabolism > FMN/FAD biosynthesis > FAD pyrophosphatase (1):
- CsaV3_3G038770

Coenzyme metabolism > FMN/FAD biosynthesis > bifunctional GTP cyclohydrolase II (RibA) and DHBP synthase (RibB) (3):
- CsaV3_4G009570
- CsaV3_4G009580
- CsaV3_6G003290

Coenzyme metabolism > FMN/FAD biosynthesis > pyrimidine deaminase (PyrD) (1):
CsaV3_6G000480

Coenzyme metabolism > FMN/FAD biosynthesis > pyrimidine reductase (PyrR) (1):
CsaV3_1G044470

Coenzyme metabolism > FMN/FAD biosynthesis > pyrimidine phosphatase (PyrP) (1):
- CsaV3_4G005990

Coenzyme metabolism > FMN/FAD biosynthesis > lumazine synthase (RibE) (1):
CsaV3_6G032410

Coenzyme metabolism > FMN/FAD biosynthesis > riboflavin synthase (RibC) (2):
CsaV3_6G012940, CsaV3_6G013000

Coenzyme metabolism > FMN/FAD biosynthesis > riboflavin kinase (1):
CsaV3_1G011810

Identifier: 7.10
Parent bin: Coenzyme metabolism
Child terms with annotated genes: Coenzyme metabolism > FMN/FAD biosynthesis > ribitol kinase (1); Coenzyme metabolism > FMN/FAD biosynthesis > FMN hydrolase (1); Coenzyme metabolism > FMN/FAD biosynthesis > FAD synthetase (RibF) (1); Coenzyme metabolism > FMN/FAD biosynthesis > FAD pyrophosphatase (1); Coenzyme metabolism > FMN/FAD biosynthesis > bifunctional GTP cyclohydrolase II (RibA) and DHBP synthase (RibB) (3); Coenzyme metabolism > FMN/FAD biosynthesis > pyrimidine deaminase (PyrD) (1); Coenzyme metabolism > FMN/FAD biosynthesis > pyrimidine reductase (PyrR) (1); Coenzyme metabolism > FMN/FAD biosynthesis > pyrimidine phosphatase (PyrP) (1); Coenzyme metabolism > FMN/FAD biosynthesis > lumazine synthase (RibE) (1); Coenzyme metabolism > FMN/FAD biosynthesis > riboflavin synthase (RibC) (2); Coenzyme metabolism > FMN/FAD biosynthesis > riboflavin kinase (1)
